One subsystem of EMBL GEMs Micromonospora sediminicola DSM 45794, a genome-scale metabolic model of Micromonospora sediminicola DSM 45794: 95 reactions and 21 genes.
The model file names no subsystems; reactions are grouped by the subsystem or pathway that their identifiers have in BiGG, VMH, KEGG or MetaCyc, so a group may be only a fragment of its pathway.

reaction | equation | compartment | EC | gene rule | PMID
2-acyl-glycerophospho-ethanolamine acyltransferase (n-C12:0) | 2-Acyl-sn-glycero-3-phosphoethanolamine (n-C12:0) + ATP + Dodecanoate (n-C12:0) → AMP + Phosphatidylethanolamine (didodecanoyl, n-C12:0) + Diphosphate | cytosol | - | WP_091575463.1 or WP_091577168.1 | -
2-acyl-glycerophospho-ethanolamine acyltransferase (n-C14:1) | 2-Acyl-sn-glycero-3-phosphoethanolamine (n-C14:1) + ATP + Tetradecenoate (n-C14:1) → AMP + Phosphatidylethanolamine (ditetradec-7-enoyl, n-C14:1) + Diphosphate | cytosol | - | WP_091575463.1 or WP_091577168.1 | -
2-acyl-glycerophospho-ethanolamine acyltransferase (n-C16:1) | 2-Acyl-sn-glycero-3-phosphoethanolamine (n-C16:1) + ATP + Hexadecenoate (n-C16:1) → AMP + Phosphatidylethanolamine (dihexadec-9enoyl, n-C16:1) + Diphosphate | cytosol | - | WP_091575463.1 or WP_091577168.1 | -
2-acyl-glycerophospho-ethanolamine acyltransferase (n-C18:1) | 2-Acyl-sn-glycero-3-phosphoethanolamine (n-C18:1) + ATP + Octadecenoate (n-C18:1) → AMP + Phosphatidylethanolamine (dioctadec-11-enoyl, n-C18:1) + Diphosphate | cytosol | - | WP_091575463.1 or WP_091577168.1 | -
2-acyl-glycerophospho-glycerol acyltransferase (n-C12:0) | 2-Acyl-sn-glycero-3-phosphoglycerol (n-C12:0) + ATP + Dodecanoate (n-C12:0) → AMP + Phosphatidylglycerol (didodecanoyl, n-C12:0) + Diphosphate | cytosol | - | WP_091575463.1 or WP_091577168.1 | -
2-acyl-glycerophospho-glycerol acyltransferase (n-C14:0) | 2-Acyl-sn-glycero-3-phosphoglycerol (n-C14:0) + ATP + Tetradecanoate (n-C14:0) → AMP + Phosphatidylglycerol (ditetradecanoyl, n-C14:0) + Diphosphate | cytosol | - | WP_091575463.1 or WP_091577168.1 | -
2-acyl-glycerophospho-glycerol acyltransferase (n-C14:1) | 2-Acyl-sn-glycero-3-phosphoglycerol (n-C14:1) + ATP + Tetradecenoate (n-C14:1) → AMP + Phosphatidylglycerol (ditetradec-7-enoyl, n-C14:1) + Diphosphate | cytosol | - | WP_091575463.1 or WP_091577168.1 | -
2-acyl-glycerophospho-glycerol acyltransferase (n-C16:1) | 2-Acyl-sn-glycero-3-phosphoglycerol (n-C16:1) + ATP + Hexadecenoate (n-C16:1) → AMP + Phosphatidylglycerol (dihexadec-9-enoyl, n-C16:1) + Diphosphate | cytosol | - | WP_091575463.1 or WP_091577168.1 | -
2-acyl-glycerophospho-glycerol acyltransferase (n-C18:1) | 2-Acyl-sn-glycero-3-phosphoglycerol (n-C18:1) + ATP + Octadecenoate (n-C18:1) → AMP + Phosphatidylglycerol (dioctadec-11-enoyl, n-C18:1) + Diphosphate | cytosol | - | WP_091575463.1 or WP_091577168.1 | -
Acyl-(acyl carrier protein):phosphate acyltransferase (C12:0) | Dodecanoyl-ACP (n-C12:0ACP) + H+ + Phosphate → Acyl carrier protein + Dodecanoly-phosphate (n-C12:0) | cytosol | - | WP_091580388.1 | -
Acyl-phosphate:glycerol-3-phosphate acyltransferase (C12:0) | Dodecanoly-phosphate (n-C12:0) + Glycerol 3-phosphate → 1-dodecanoyl-sn-glycerol 3-phosphate + H+ + Phosphate | cytosol | - | - | -
1-tetradecanoyl-sn-glycerol 3-phosphate O-acyltransferase (n-C12:0) | 1-dodecanoyl-sn-glycerol 3-phosphate + Dodecanoyl-ACP (n-C12:0ACP) → Acyl carrier protein + 1,2-didodecanoyl-sn-glycerol 3-phosphate | cytosol | 2.3.1.51 | WP_091574431.1 | -
CDP-diacylglycerol synthetase (n-C12:0) | CTP + H+ + 1,2-didodecanoyl-sn-glycerol 3-phosphate → CDP-1,2-didodecanoylglycerol + Diphosphate | cytosol | 2.7.7.41 | WP_091579962.1 | -
Phosphatidylserine syntase (n-C12:0) | CDP-1,2-didodecanoylglycerol + L-Serine → CMP + H+ + Phosphatidylserine (didodecanoyl, n-C12:0) | cytosol | 2.7.8.8 | WP_091570384.1 | -
Phosphatidylserine decarboxylase (n-C12:0) | H+ + Phosphatidylserine (didodecanoyl, n-C12:0) → CO2 + Phosphatidylethanolamine (didodecanoyl, n-C12:0) | cytosol | 4.1.1.65 | WP_091570386.1 | -
Acyl-(acyl carrier protein):phosphate acyltransferase (C14:0) | H+ + Myristoyl-ACP (n-C14:0ACP) + Phosphate → Acyl carrier protein + Tetradecanoyl-phosphate (n-C14:0) | cytosol | - | WP_091580388.1 | -
Acyl-phosphate:glycerol-3-phosphate acyltransferase (C14:0) | Glycerol 3-phosphate + Tetradecanoyl-phosphate (n-C14:0) → 1-tetradecanoyl-sn-glycerol 3-phosphate + H+ + Phosphate | cytosol | - | - | -
1-tetradecanoyl-sn-glycerol 3-phosphate O-acyltransferase (n-C14:0) | 1-tetradecanoyl-sn-glycerol 3-phosphate + Myristoyl-ACP (n-C14:0ACP) → Acyl carrier protein + 1,2-ditetradecanoyl-sn-glycerol 3-phosphate | cytosol | 2.3.1.51 | WP_091574431.1 | -
CDP-diacylglycerol synthetase (n-C14:0) | CTP + H+ + 1,2-ditetradecanoyl-sn-glycerol 3-phosphate → CDP-1,2-ditetradecanoylglycerol + Diphosphate | cytosol | 2.7.7.41 | WP_091579962.1 | -
Phosphatidylserine syntase (n-C14:0) | CDP-1,2-ditetradecanoylglycerol + L-Serine → CMP + H+ + Phosphatidylserine (ditetradecanoyl, n-C14:0) | cytosol | - | WP_091570384.1 | -
Phosphatidylserine decarboxylase (n-C14:0) | H+ + Phosphatidylserine (ditetradecanoyl, n-C14:0) → CO2 + Phosphatidylethanolamine (ditetradecanoyl, n-C14:0) | cytosol | - | WP_091570386.1 | -
Acyl-(acyl carrier protein):phosphate acyltransferase (C14:1) | H+ + Phosphate + Cis-tetradec-7-enoyl-[acyl-carrier protein] (n-C14:1) → Acyl carrier protein + Tetradecanoyl-phosphate (n-C14:1) | cytosol | - | WP_091580388.1 | -
Acyl-phosphate:glycerol-3-phosphate acyltransferase (C14:1) | Glycerol 3-phosphate + Tetradecanoyl-phosphate (n-C14:1) → 1-tetradec-7-enoyl-sn-glycerol 3-phosphate + H+ + Phosphate | cytosol | - | - | -
1-tetradec-7-enoyl-sn-glycerol 3-phosphate O-acyltransferase (n-C14:1) | 1-tetradec-7-enoyl-sn-glycerol 3-phosphate + Cis-tetradec-7-enoyl-[acyl-carrier protein] (n-C14:1) → Acyl carrier protein + 1,2-ditetradec-7-enoyl-sn-glycerol 3-phosphate | cytosol | 2.3.1.51 | WP_091574431.1 | -
Acyl-(acyl carrier protein):phosphate acyltransferase (C16:0) | H+ + Palmitoyl-ACP (n-C16:0ACP) + Phosphate → Acyl carrier protein + Hexadecanoyl-phosphate (n-C16:0) | cytosol | - | WP_091580388.1 | -
Acyl-phosphate:glycerol-3-phosphate acyltransferase (C16:0) | Glycerol 3-phosphate + Hexadecanoyl-phosphate (n-C16:0) → 1-hexadecanoyl-sn-glycerol 3-phosphate + H+ + Phosphate | cytosol | - | - | -
1-hexadecanoyl-sn-glycerol 3-phosphate O-acyltransferase (n-C16:0) | 1-hexadecanoyl-sn-glycerol 3-phosphate + Palmitoyl-ACP (n-C16:0ACP) → Acyl carrier protein + 1,2-dihexadecanoyl-sn-glycerol 3-phosphate | cytosol | 2.3.1.51 | WP_091573230.1 or WP_091574431.1 or WP_091576911.1 | -
CDP-diacylglycerol synthetase (n-C16:0) | CTP + H+ + 1,2-dihexadecanoyl-sn-glycerol 3-phosphate → CDP-1,2-dihexadecanoylglycerol + Diphosphate | cytosol | 2.7.7.41 | WP_091579962.1 or WP_091580158.1 | -
CDPPT160 | CDP-1,2-dihexadecanoylglycerol + Myo-Inositol → CMP + H+ + Phosphatidyl 1D myo inositol | cytosol | - | WP_091578233.1 | -
Phosphatidylglycerol synthase (n-C16:0) | CDP-1,2-dihexadecanoylglycerol + Glycerol 3-phosphate → CMP + H+ + Phosphatidylglycerophosphate (dihexadecanoyl, n-C16:0) | cytosol | 2.7.8.5 | WP_091574400.1 or WP_091579834.1 | -
Phosphatidylserine syntase (n-C16:0) | CDP-1,2-dihexadecanoylglycerol + L-Serine → CMP + H+ + Phosphatidylserine (dihexadecanoyl, n-C16:0) | cytosol | 2.7.8.8 | WP_091570384.1 | -
Phosphatidylserine decarboxylase (n-C16:0) | H+ + Phosphatidylserine (dihexadecanoyl, n-C16:0) → CO2 + Phosphatidylethanolamine (dihexadecanoyl, n-C16:0) | cytosol | 4.1.1.65 | WP_091570386.1 | -
Acyl-(acyl carrier protein):phosphate acyltransferase (C16:1) | H+ + Cis-hexadec-9-enoyl-[acyl-carrier protein] (n-C16:1) + Phosphate → Acyl carrier protein + Hexadecanoyl-phosphate (n-C16:1) | cytosol | - | WP_091580388.1 | -
Acyl-phosphate:glycerol-3-phosphate acyltransferase (C16:1) | Glycerol 3-phosphate + Hexadecanoyl-phosphate (n-C16:1) → 1-hexadec-9-enoyl-sn-glycerol 3-phosphate + H+ + Phosphate | cytosol | - | - | -
1-hexadec-7-enoyl-sn-glycerol 3-phosphate O-acyltransferase (n-C16:1) | 1-hexadec-9-enoyl-sn-glycerol 3-phosphate + Cis-hexadec-9-enoyl-[acyl-carrier protein] (n-C16:1) → Acyl carrier protein + 1,2-dihexadec-9-enoyl-sn-glycerol 3-phosphate | cytosol | 2.3.1.51 | WP_091574431.1 or WP_091576911.1 | -
CDP-diacylglycerol synthetase (n-C16:1) | CTP + H+ + 1,2-dihexadec-9-enoyl-sn-glycerol 3-phosphate → CDP-1,2-dihexadec-9-enoylglycerol + Diphosphate | cytosol | 2.7.7.41 | WP_091579962.1 | -
CDP-Diacylglycerol pyrophostatase (n-C16:1) | CDP-1,2-dihexadec-9-enoylglycerol + H2O → CMP + 2 H+ + 1,2-dihexadec-9-enoyl-sn-glycerol 3-phosphate | cytosol | 3.6.1.26 | - | -
Acyl-(acyl carrier protein):phosphate acyltransferase (C18:0) | H+ + Octadecanoyl-ACP (n-C18:0ACP) + Phosphate → Acyl carrier protein + Octadecanoyl-phosphate (n-C18:0) | cytosol | - | WP_091580388.1 | -
Acyl-phosphate:glycerol-3-phosphate acyltransferase (C18:0) | Glycerol 3-phosphate + Octadecanoyl-phosphate (n-C18:0) → 1-octadecanoyl-sn-glycerol 3-phosphate + H+ + Phosphate | cytosol | - | - | -
1-octadecanoyl-sn-glycerol 3-phosphate O-acyltransferase (n-C18:0) | 1-octadecanoyl-sn-glycerol 3-phosphate + Octadecanoyl-ACP (n-C18:0ACP) → Acyl carrier protein + 1,2-dioctadecanoyl-sn-glycerol 3-phosphate | cytosol | 2.3.1.51 | WP_091574431.1 or WP_091576911.1 | -
CDP-diacylglycerol synthetase (n-C18:0) | CTP + H+ + 1,2-dioctadecanoyl-sn-glycerol 3-phosphate → CDP-1,2-dioctadecanoylglycerol + Diphosphate | cytosol | 2.7.7.41 | WP_091579962.1 | -
Phosphatidylserine syntase (n-C18:0) | CDP-1,2-dioctadecanoylglycerol + L-Serine → CMP + H+ + Phosphatidylserine (dioctadecanoyl, n-C18:0) | cytosol | 2.7.8.8 | WP_091570384.1 | -
Phosphatidylserine decarboxylase (n-C18:0) | H+ + Phosphatidylserine (dioctadecanoyl, n-C18:0) → CO2 + Phosphatidylethanolamine (dioctadecanoyl, n-C18:0) | cytosol | 4.1.1.65 | WP_091570386.1 | -
Acyl-(acyl carrier protein):phosphate acyltransferase (C18:1) | H+ + Cis-octadec-11-enoyl-[acyl-carrier protein] (n-C18:1) + Phosphate → Acyl carrier protein + Octadecanoyl-phosphate (n-C18:1) | cytosol | - | WP_091580388.1 | -
Acyl-phosphate:glycerol-3-phosphate acyltransferase (C18:1) | Glycerol 3-phosphate + Octadecanoyl-phosphate (n-C18:1) → 1-octadec-11-enoyl-sn-glycerol 3-phosphate + H+ + Phosphate | cytosol | - | - | -
1-octadec-7-enoyl-sn-glycerol 3-phosphate O-acyltransferase (n-C18:1) | 1-octadec-11-enoyl-sn-glycerol 3-phosphate + Cis-octadec-11-enoyl-[acyl-carrier protein] (n-C18:1) → Acyl carrier protein + 1,2-dioctadec-11-enoyl-sn-glycerol 3-phosphate | cytosol | 2.3.1.51 | WP_091574431.1 or WP_091576911.1 | -
CDP-diacylglycerol synthetase (n-C18:1) | CTP + H+ + 1,2-dioctadec-11-enoyl-sn-glycerol 3-phosphate → CDP-1,2-dioctadec-11-enoylglycerol + Diphosphate | cytosol | 2.7.7.41 | WP_091579962.1 | -
Phosphatidylserine syntase (n-C18:1) | CDP-1,2-dioctadec-11-enoylglycerol + L-Serine → CMP + H+ + Phosphatidylserine (dioctadec-11-enoyl, n-C18:1) | cytosol | 2.7.8.8 | WP_091570384.1 | -
Phosphatidylserine decarboxylase (n-C18:1) | H+ + Phosphatidylserine (dioctadec-11-enoyl, n-C18:1) → CO2 + Phosphatidylethanolamine (dioctadec-11-enoyl, n-C18:1) | cytosol | 4.1.1.65 | WP_091570386.1 | -
Diacylglycerol kinase (n-C12:0) | 1,2-Diacyl-sn-glycerol (didodecanoyl, n-C12:0) + ATP → ADP + H+ + 1,2-didodecanoyl-sn-glycerol 3-phosphate | cytosol | - | WP_091570934.1 | -
Diacylglycerol kinase (n-C14:0) | 1,2-Diacyl-sn-glycerol (ditetradecanoyl, n-C14:0) + ATP → ADP + H+ + 1,2-ditetradecanoyl-sn-glycerol 3-phosphate | cytosol | - | WP_091570934.1 | -
Diacylglycerol kinase (n-C14:1) | 1,2-Diacyl-sn-glycerol (ditetradec-7-enoyl, n-C14:1) + ATP → ADP + H+ + 1,2-ditetradec-7-enoyl-sn-glycerol 3-phosphate | cytosol | - | WP_091570934.1 | -
Diacylglycerol kinase (n-C16:0) | 1,2-Diacyl-sn-glycerol (dihexadecanoyl, n-C16:0) + ATP → ADP + H+ + 1,2-dihexadecanoyl-sn-glycerol 3-phosphate | cytosol | 2.7.1.107 | WP_091570934.1 | -
Diacylglycerol kinase (n-C18:0) | 1,2-Diacyl-sn-glycerol (dioctadecanoyl, n-C18:0) + ATP → ADP + H+ + 1,2-dioctadecanoyl-sn-glycerol 3-phosphate | cytosol | - | WP_091570934.1 | -
Diacylglycerol kinase (n-C18:1) | 1,2-Diacyl-sn-glycerol (dioctadec-11-enoyl, n-C18:1) + ATP → ADP + H+ + 1,2-dioctadec-11-enoyl-sn-glycerol 3-phosphate | cytosol | - | WP_091570934.1 | -
Glycerophosphodiester phosphodiesterase (Glycerophosphoglycerol) | Glycerophosphoglycerol + H2O → Glycerol + Glycerol 3-phosphate + H+ | cytosol | 3.1.4.46 | WP_091581518.1 | -
Glycerol-3-phosphate dehydrogenase (NAD) | Glycerol 3-phosphate + NAD+ ⇌ Dihydroxyacetone phosphate + H+ + NADH | cytosol | 1.1.1.94 | WP_091576889.1 or WP_091580459.1 | -
Lysophospholipase L2 (2-acylglycerophosphoethanolamine, n-C16:0) | 2-Acyl-sn-glycero-3-phosphoethanolamine (n-C16:0) + H2O → Sn-Glycero-3-phosphoethanolamine + H+ + Hexadecanoate (n-C16:0) | cytosol | 3.1.1.5 | WP_091569341.1 | -
Glycerophosphodiester phosphodiesterase (Glycerophosphoethanolamine) | Sn-Glycero-3-phosphoethanolamine + H2O → Ethanolamine + Glycerol 3-phosphate + H+ | cytosol | 3.1.4.46 | WP_091567959.1 or WP_091569547.1 or WP_091574435.1 or WP_091581518.1 | -
2-acyl-glycerophospho-ethanolamine acyltransferase (n-C16:0) | 2-Acyl-sn-glycero-3-phosphoethanolamine (n-C16:0) + ATP + Hexadecanoate (n-C16:0) → AMP + Phosphatidylethanolamine (dihexadecanoyl, n-C16:0) + Diphosphate | cytosol | 2.3.1.40 | WP_091575463.1 or WP_091577168.1 | -
2-acyl-glycerophospho-glycerol acyltransferase (n-C16:0) | 2-Acyl-sn-glycero-3-phosphoglycerol (n-C16:0) + ATP + Hexadecanoate (n-C16:0) → AMP + Phosphatidylglycerol (dihexadecanoyl, n-C16:0) + Diphosphate | cytosol | - | WP_091575463.1 or WP_091577168.1 | -
Lysophospholipase L2 (2-acylglycerophosphoethanolamine, n-C18:0) | 2-Acyl-sn-glycero-3-phosphoethanolamine (n-C18:0) + H2O → Sn-Glycero-3-phosphoethanolamine + H+ + Octadecanoate (n-C18:0) | cytosol | 3.1.1.5 | WP_091569341.1 | -
2-acyl-glycerophospho-ethanolamine acyltransferase (n-C18:0) | 2-Acyl-sn-glycero-3-phosphoethanolamine (n-C18:0) + ATP + Octadecanoate (n-C18:0) → AMP + Phosphatidylethanolamine (dioctadecanoyl, n-C18:0) + Diphosphate | cytosol | 2.3.1.40 | WP_091575463.1 or WP_091577168.1 | -
2-acyl-glycerophospho-glycerol acyltransferase (n-C18:0) | 2-Acyl-sn-glycero-3-phosphoglycerol (n-C18:0) + ATP + Octadecanoate (n-C18:0) → AMP + Phosphatidylglycerol (dioctadecanoyl, n-C18:0) + Diphosphate | cytosol | - | WP_091575463.1 or WP_091577168.1 | -
Phosphatidate phosphatase (periplasmic, n-C12:0) | H2O + 1,2-didodecanoyl-sn-glycerol 3-phosphate → 1,2-Diacyl-sn-glycerol (didodecanoyl, n-C12:0) + Phosphate | periplasm | - | - | -
Phosphatidate phosphatase (periplasmic, n-C14:0) | H2O + 1,2-ditetradecanoyl-sn-glycerol 3-phosphate → 1,2-Diacyl-sn-glycerol (ditetradecanoyl, n-C14:0) + Phosphate | periplasm | - | - | -
Phosphatidate phosphatase (periplasmic, n-C14:1) | H2O + 1,2-ditetradec-7-enoyl-sn-glycerol 3-phosphate → 1,2-Diacyl-sn-glycerol (ditetradec-7-enoyl, n-C14:1) + Phosphate | periplasm | - | - | -
Phosphatidate phosphatase (periplasmic, n-C18:0) | H2O + 1,2-dioctadecanoyl-sn-glycerol 3-phosphate → 1,2-Diacyl-sn-glycerol (dioctadecanoyl, n-C18:0) + Phosphate | periplasm | - | - | -
Phosphatidate phosphatase (periplasmic, n-C18:1) | H2O + 1,2-dioctadec-11-enoyl-sn-glycerol 3-phosphate → 1,2-Diacyl-sn-glycerol (dioctadec-11-enoyl, n-C18:1) + Phosphate | periplasm | - | - | -
Phosphatidylglycerol phosphate phosphatase (periplasm, n-C16:0) | H2O + Phosphatidylglycerophosphate (dihexadecanoyl, n-C16:0) → Phosphatidylglycerol (dihexadecanoyl, n-C16:0) + Phosphate | periplasm | 3.1.3.27 | - | -
Phospholipase A1 (phosphatidylglycerol, n-C16:0) (periplasm) | H2O + Phosphatidylglycerol (dihexadecanoyl, n-C16:0) → 2-Acyl-sn-glycero-3-phosphoglycerol (n-C16:0) + H+ + Hexadecanoate (n-C16:0) | periplasm | - | - | -
Phospholipase A2 (phosphatidylglycerol, n-C16:0) (periplasm) | H2O + Phosphatidylglycerol (dihexadecanoyl, n-C16:0) → 1-Acyl-sn-glycero-3-phosphoglycerol (n-C16:0) + H+ + Hexadecanoate (n-C16:0) | periplasm | - | - | -
Lysophospholipase L1 (2-acylglycerophosphoglycerol, n-C16:0) (periplasm) | 1-Acyl-sn-glycero-3-phosphoglycerol (n-C16:0) + H2O → Glycerophosphoglycerol + H+ + Hexadecanoate (n-C16:0) | periplasm | - | - | -
Phospholipase A1 (phosphatidylethanolamine, n-C12:0) (periplasm) | H2O + Phosphatidylethanolamine (didodecanoyl, n-C12:0) → 2-Acyl-sn-glycero-3-phosphoethanolamine (n-C12:0) + Dodecanoate (n-C12:0) + H+ | periplasm | - | - | -
Phospholipase A1 (phosphatidylethanolamine, n-C14:1) (periplasm) | H2O + Phosphatidylethanolamine (ditetradec-7-enoyl, n-C14:1) → 2-Acyl-sn-glycero-3-phosphoethanolamine (n-C14:1) + H+ + Tetradecenoate (n-C14:1) | periplasm | - | - | -
Phospholipase A1 (phosphatidylethanolamine, n-C16:0) (periplasm) | H2O + Phosphatidylethanolamine (dihexadecanoyl, n-C16:0) → 2-Acyl-sn-glycero-3-phosphoethanolamine (n-C16:0) + H+ + Hexadecanoate (n-C16:0) | periplasm | 3.1.1.32 | - | -
Phospholipase A1 (phosphatidylethanolamine, n-C16:1) (periplasm) | H2O + Phosphatidylethanolamine (dihexadec-9enoyl, n-C16:1) → 2-Acyl-sn-glycero-3-phosphoethanolamine (n-C16:1) + H+ + Hexadecenoate (n-C16:1) | periplasm | - | - | -
Phospholipase A1 (phosphatidylethanolamine, n-C18:0) (periplasm) | H2O + Phosphatidylethanolamine (dioctadecanoyl, n-C18:0) → 2-Acyl-sn-glycero-3-phosphoethanolamine (n-C18:0) + H+ + Octadecanoate (n-C18:0) | periplasm | 3.1.1.32 | - | -
Phospholipase A1 (phosphatidylethanolamine, n-C18:1) (periplasm) | H2O + Phosphatidylethanolamine (dioctadec-11-enoyl, n-C18:1) → 2-Acyl-sn-glycero-3-phosphoethanolamine (n-C18:1) + H+ + Octadecenoate (n-C18:1) | periplasm | - | - | -
Phospholipase A1 (phosphatidylglycerol, n-C12:0) (periplasm) | H2O + Phosphatidylglycerol (didodecanoyl, n-C12:0) → 2-Acyl-sn-glycero-3-phosphoglycerol (n-C12:0) + Dodecanoate (n-C12:0) + H+ | periplasm | - | - | -
Phospholipase A1 (phosphatidylglycerol, n-C14:0) (periplasm) | H2O + Phosphatidylglycerol (ditetradecanoyl, n-C14:0) → 2-Acyl-sn-glycero-3-phosphoglycerol (n-C14:0) + H+ + Tetradecanoate (n-C14:0) | periplasm | - | - | -
Phospholipase A1 (phosphatidylglycerol, n-C14:1) (periplasm) | H2O + Phosphatidylglycerol (ditetradec-7-enoyl, n-C14:1) → 2-Acyl-sn-glycero-3-phosphoglycerol (n-C14:1) + H+ + Tetradecenoate (n-C14:1) | periplasm | - | - | -
Phospholipase A1 (phosphatidylglycerol, n-C16:1) (periplasm) | H2O + Phosphatidylglycerol (dihexadec-9-enoyl, n-C16:1) → 2-Acyl-sn-glycero-3-phosphoglycerol (n-C16:1) + H+ + Hexadecenoate (n-C16:1) | periplasm | - | - | -
Phospholipase A1 (phosphatidylglycerol, n-C18:0) (periplasm) | H2O + Phosphatidylglycerol (dioctadecanoyl, n-C18:0) → 2-Acyl-sn-glycero-3-phosphoglycerol (n-C18:0) + H+ + Octadecanoate (n-C18:0) | periplasm | - | - | -
Phospholipase A1 (phosphatidylglycerol, n-C18:1) (periplasm) | H2O + Phosphatidylglycerol (dioctadec-11-enoyl, n-C18:1) → 2-Acyl-sn-glycero-3-phosphoglycerol (n-C18:1) + H+ + Octadecenoate (n-C18:1) | periplasm | - | - | -
Phospholipase A2 (phosphatidate, n-C14:1) (periplasm) | H2O + 1,2-ditetradec-7-enoyl-sn-glycerol 3-phosphate → 1-tetradec-7-enoyl-sn-glycerol 3-phosphate + H+ + Tetradecenoate (n-C14:1) | periplasm | 3.1.1.4 | - | -
Lysophospholipase L1 (2-acylglycerophosphotidate, n-C14:1) (periplasm) | 1-tetradec-7-enoyl-sn-glycerol 3-phosphate + H2O → Glycerol 3-phosphate + H+ + Tetradecenoate (n-C14:1) | periplasm | 3.1.1.5 | - | -
Phospholipase A2 (phosphatidate, n-C16:1) (periplasm) | H2O + 1,2-dihexadec-9-enoyl-sn-glycerol 3-phosphate → 1-hexadec-9-enoyl-sn-glycerol 3-phosphate + H+ + Hexadecenoate (n-C16:1) | periplasm | - | - | -
Lysophospholipase L1 (2-acylglycerophosphotidate, n-C16:1) (periplasm) | 1-hexadec-9-enoyl-sn-glycerol 3-phosphate + H2O → Glycerol 3-phosphate + H+ + Hexadecenoate (n-C16:1) | periplasm | - | - | -
Phospholipase A2 (phosphatidylethanolamine, n-C12:0) (periplasm) | H2O + Phosphatidylethanolamine (didodecanoyl, n-C12:0) → 1-Acyl-sn-glycero-3-phosphoethanolamine (n-C12:0) + Dodecanoate (n-C12:0) + H+ | periplasm | - | - | -
Lysophospholipase L1 (2-acylglycerophosphoethanolamine, n-C12:0) (periplasm) | 1-Acyl-sn-glycero-3-phosphoethanolamine (n-C12:0) + H2O → Dodecanoate (n-C12:0) + Sn-Glycero-3-phosphoethanolamine + H+ | periplasm | - | - | -
Phospholipase A2 (phosphatidylethanolamine, n-C14:0) (periplasm) | H2O + Phosphatidylethanolamine (ditetradecanoyl, n-C14:0) → 1-Acyl-sn-glycero-3-phosphoethanolamine (n-C14:0) + H+ + Tetradecanoate (n-C14:0) | periplasm | - | - | -
Lysophospholipase L1 (2-acylglycerophosphoethanolamine, n-C14:0) (periplasm) | 1-Acyl-sn-glycero-3-phosphoethanolamine (n-C14:0) + H2O → Sn-Glycero-3-phosphoethanolamine + H+ + Tetradecanoate (n-C14:0) | periplasm | - | - | -
Phospholipase A2 (phosphatidylethanolamine, n-C18:1) (periplasm) | H2O + Phosphatidylethanolamine (dioctadec-11-enoyl, n-C18:1) → 1-Acyl-sn-glycero-3-phosphoethanolamine (n-C18:1) + H+ + Octadecenoate (n-C18:1) | periplasm | - | - | -
Lysophospholipase L1 (2-acylglycerophosphoethanolamine, n-C18:1) (periplasm) | 1-Acyl-sn-glycero-3-phosphoethanolamine (n-C18:1) + H2O → Sn-Glycero-3-phosphoethanolamine + H+ + Octadecenoate (n-C18:1) | periplasm | - | - | -

Genes: WP_091575463.1, WP_091577168.1, WP_091580388.1, WP_091574431.1, WP_091573230.1, WP_091576911.1, WP_091578233.1, WP_091570934.1, WP_091579962.1, WP_091580158.1, WP_091576889.1, WP_091580459.1, WP_091567959.1, WP_091569547.1, WP_091574435.1, WP_091581518.1, WP_091569341.1, WP_091574400.1, WP_091579834.1, WP_091570386.1, WP_091570384.1

Subsystem: Glycerophospholipid metabolism